L-valine biosynthesis in Flavobacterium urumqiense

Class: Amino-acid biosynthesis. Proteins placed by automatic annotation (unreviewed entries).

Sub-pathway: L-valine from pyruvate
Step 1 of 4: acetolactate synthase (EC 2.2.1.6). Genes: SAMN04488130_10450 (A0A1H5W481), SAMN04488130_10451 (A0A1H5W4B9)
  2 pyruvate + H(+) = (2S)-2-acetolactate + CO2 [RHEA:25249]
Step 3 of 4: dihydroxy-acid dehydratase (EC 4.2.1.9). Genes: ilvD (SAMN04488130_10449, A0A1H5W496)
  (2R,3R)-2,3-dihydroxy-3-methylpentanoate = (S)-3-methyl-2-oxopentanoate + H2O [RHEA:27694]
  (2R)-2,3-dihydroxy-3-methylbutanoate = 3-methyl-2-oxobutanoate + H2O [RHEA:24809]
Step 4 of 4: branched-chain-amino-acid transaminase (EC 2.6.1.42). Genes: SAMN04488130_11148 (A0A1H5ZQW8)
  L-isoleucine + 2-oxoglutarate = (S)-3-methyl-2-oxopentanoate + L-glutamate [RHEA:24801]
  L-valine + 2-oxoglutarate = 3-methyl-2-oxobutanoate + L-glutamate [RHEA:24813]
  L-leucine + 2-oxoglutarate = 4-methyl-2-oxopentanoate + L-glutamate [RHEA:18321]

Not placed at a step:
Other members. Genes: SAMN04488130_10452 (A0A1H5W5A8)
